A KEGG organism pathway
Organism: Pseudomonas asgharzadehiana (Prokaryotes > Bacteria > other Gammaproteobacteria > Pseudomonas)
Projected from a reference pathway through KEGG orthologs, so not all of it need apply to this organism.

Reaction sequence 1
1. Acetyl-CoA + Oxaloacetate <=> Citrate. Citrate + CoA <=> Acetyl-CoA + H2O + Oxaloacetate (R00351, EC 2.3.3.1, 2.3.3.5). Catalysed by citrate synthase: gltA (KSS96_09425); 2-methylcitrate synthase: prpC (KSS96_21435).
2. Citrate <=> Isocitrate. Citrate <=> cis-Aconitate + H2O (R01325, EC 4.2.1.3). Catalysed by aconitate hydratase: acnA (KSS96_08340); aconitate hydratase 2 / 2-methylisocitrate dehydratase: acnB (KSS96_13655). Then: Isocitrate <=> cis-Aconitate + H2O (R01900, EC 4.2.1.3). Catalysed by aconitate hydratase: acnA; aconitate hydratase 2 / 2-methylisocitrate dehydratase: acnB. Alternatively: Citrate <=> Isocitrate (R01324, EC 4.2.1.3). Catalysed by aconitate hydratase: acnA; aconitate hydratase 2 / 2-methylisocitrate dehydratase: acnB.
3. Isocitrate => 2-Oxoglutarate. Isocitrate + NADP+ <=> Oxalosuccinate + NADPH + H+ (R01899, EC 1.1.1.42). Catalysed by isocitrate dehydrogenase: icd (KSS96_17750), KSS96_17755. Then: Oxalosuccinate <=> 2-Oxoglutarate + CO2 (R00268, EC 1.1.1.42). Catalysed by isocitrate dehydrogenase: icd, KSS96_17755. Alternatively: Isocitrate + NADP+ <=> 2-Oxoglutarate + CO2 + NADPH + H+ (R00267, EC 1.1.1.42). Catalysed by isocitrate dehydrogenase: icd, KSS96_17755.
4. 2-Oxoglutarate + Enzyme N6-(lipoyl)lysine => [Dihydrolipoyllysine-residue succinyltransferase] S-succinyldihydrolipoyllysine. 2-Oxoglutarate + Thiamin diphosphate <=> 3-Carboxy-1-hydroxypropyl-ThPP + CO2 (R00621, EC 1.2.4.2). Catalysed by 2-oxoglutarate dehydrogenase E1 component: KSS96_09450. Then: 3-Carboxy-1-hydroxypropyl-ThPP + Enzyme N6-(lipoyl)lysine <=> [Dihydrolipoyllysine-residue succinyltransferase] S-succinyldihydrolipoyllysine + Thiamin diphosphate (R03316, EC 1.2.4.2). Catalysed by 2-oxoglutarate dehydrogenase E1 component: KSS96_09450. Alternatively: 2-Oxoglutarate + Enzyme N6-(lipoyl)lysine <=> [Dihydrolipoyllysine-residue succinyltransferase] S-succinyldihydrolipoyllysine + CO2 (R01700, EC 1.2.4.2). Catalysed by 2-oxoglutarate dehydrogenase E1 component: KSS96_09450.
5. [Dihydrolipoyllysine-residue succinyltransferase] S-succinyldihydrolipoyllysine <=> Succinyl-CoA + Enzyme N6-(dihydrolipoyl)lysine. Succinyl-CoA + Enzyme N6-(dihydrolipoyl)lysine <=> CoA + [Dihydrolipoyllysine-residue succinyltransferase] S-succinyldihydrolipoyllysine (R02570, EC 2.3.1.61). Catalysed by 2-oxoglutarate dehydrogenase E2 component (dihydrolipoamide succinyltransferase): odhB (KSS96_09455).
6. Enzyme N6-(dihydrolipoyl)lysine <=> Enzyme N6-(lipoyl)lysine. Enzyme N6-(dihydrolipoyl)lysine + NAD+ <=> Enzyme N6-(lipoyl)lysine + NADH + H+ (R07618, EC 1.8.1.4). Catalysed by dihydrolipoyl dehydrogenase: lpdA (KSS96_09460), lpdA (KSS96_18605).
7. Succinyl-CoA <=> Succinate. ATP + Succinate + CoA <=> ADP + Orthophosphate + Succinyl-CoA (R00405, EC 6.2.1.5). Catalysed by succinyl-CoA synthetase alpha subunit: sucD (KSS96_09470); succinyl-CoA synthetase beta subunit: sucC (KSS96_09465). Alternatively: Succinyl-CoA + Acetate <=> Acetyl-CoA + Succinate (R10343, EC 2.8.3.18). Catalysed by succinyl-CoA:acetate CoA-transferase: KSS96_01405.
8. Succinate <=> Fumarate. Quinone + Succinate <=> Hydroquinone + Fumarate (R02164, EC 1.3.5.1). Catalysed by succinate dehydrogenase flavoprotein subunit: sdhA (KSS96_09440); succinate dehydrogenase iron-sulfur subunit: KSS96_09445; succinate dehydrogenase cytochrome b subunit: sdhC (KSS96_09430); succinate dehydrogenase membrane anchor subunit: sdhD (KSS96_09435).
9. Fumarate <=> (S)-Malate. (S)-Malate <=> Fumarate + H2O (R01082, EC 4.2.1.2). Catalysed by fumarate hydratase, class I: KSS96_23015; fumarate hydratase, class II: KSS96_05180, KSS96_19880.
10. (S)-Malate => Oxaloacetate. (S)-Malate + Quinone <=> Oxaloacetate + Hydroquinone (R00361, EC 1.1.5.4). Catalysed by malate dehydrogenase (quinone): mqo (KSS96_05330), mqo (KSS96_08590).

Reaction sequence 2
1. Pyruvate + Thiamin diphosphate => 2-(alpha-Hydroxyethyl)thiamine diphosphate. Pyruvate + Thiamin diphosphate <=> 2-(alpha-Hydroxyethyl)thiamine diphosphate + CO2 (R00014, EC 1.2.4.1). Catalysed by pyruvate dehydrogenase E1 component: aceE (KSS96_03260), aceE (KSS96_18255).
2. 2-(alpha-Hydroxyethyl)thiamine diphosphate + Enzyme N6-(lipoyl)lysine <=> [Dihydrolipoyllysine-residue acetyltransferase] S-acetyldihydrolipoyllysine + Thiamin diphosphate (R03270, EC 1.2.4.1). Catalysed by pyruvate dehydrogenase E1 component: aceE.
3. [Dihydrolipoyllysine-residue acetyltransferase] S-acetyldihydrolipoyllysine <=> Acetyl-CoA + Enzyme N6-(dihydrolipoyl)lysine. Acetyl-CoA + Enzyme N6-(dihydrolipoyl)lysine <=> CoA + [Dihydrolipoyllysine-residue acetyltransferase] S-acetyldihydrolipoyllysine (R02569, EC 2.3.1.12). Catalysed by pyruvate dehydrogenase E2 component (dihydrolipoyllysine-residue acetyltransferase): aceF (KSS96_03255), KSS96_16960.
Alternative to steps 1-3: Pyruvate => Acetyl-CoA. Pyruvate + CoA + NAD+ <=> Acetyl-CoA + CO2 + NADH + H+ (R00209, EC 1.2.1.104). Catalysed by pyruvate dehydrogenase E1 component: aceE; dihydrolipoyl dehydrogenase: lpdA; pyruvate dehydrogenase E2 component (dihydrolipoyllysine-residue acetyltransferase): aceF, KSS96_16960.
4. Enzyme N6-(dihydrolipoyl)lysine <=> Enzyme N6-(lipoyl)lysine. Reaction R07618 (lpdA), as in step 6 of reaction sequence 1.

Further reactions
Oxaloacetate => Phosphoenolpyruvate. ATP + Oxaloacetate <=> ADP + Phosphoenolpyruvate + CO2 (R00341, EC 4.1.1.49). Catalysed by phosphoenolpyruvate carboxykinase (ATP): KSS96_02070.
Pyruvate => Oxaloacetate. ATP + Pyruvate + HCO3- <=> ADP + Orthophosphate + Oxaloacetate (R00344, EC 6.4.1.1). Catalysed by pyruvate carboxylase subunit A: KSS96_00570; pyruvate carboxylase subunit B: oadA (KSS96_00565).

Compounds on the reference map, across all species
Pyruvate; Acetyl-CoA; 2-Oxoglutarate; Oxaloacetate; Succinate; Thiamin diphosphate; Phosphoenolpyruvate; Succinyl-CoA; Fumarate; (S)-Malate; Citrate; Isocitrate; cis-Aconitate; 2-(alpha-Hydroxyethyl)thiamine diphosphate; Oxalosuccinate; 3-Carboxy-1-hydroxypropyl-ThPP; Enzyme N6-(lipoyl)lysine; Enzyme N6-(dihydrolipoyl)lysine; [Dihydrolipoyllysine-residue succinyltransferase] S-succinyldihydrolipoyllysine; [Dihydrolipoyllysine-residue acetyltransferase] S-acetyldihydrolipoyllysine

This pathway is Citrate cycle (TCA cycle) - Pseudomonas asgharzadehiana.
KEGG pathway pasg00020
Class: Metabolism > Carbohydrate metabolism

The citrate cycle (TCA cycle, Krebs cycle) is an important aerobic pathway for the final steps of the oxidation of carbohydrates and fatty acids. The cycle starts with acetyl-CoA, the activated form of acetate, derived from glycolysis and pyruvate oxidation for carbohydrates and from beta oxidation of fatty acids. The two-carbon acetyl group in acetyl-CoA is transferred to the four-carbon compound of oxaloacetate to form the six-carbon compound of citrate. In a series of reactions two carbons in citrate are oxidized to CO2 and the reaction pathway supplies NADH for use in the oxidative phosphorylation and other metabolic processes. The pathway also supplies important precursor metabolites including 2-oxoglutarate. At the end of the cycle the remaining four-carbon part is transformed back to oxaloacetate. According to the genome sequence data, many organisms seem to lack genes for the full cycle, but contain genes for specific segments.

Modules complete in this genome
Citrate cycle, first carbon oxidation, oxaloacetate => 2-oxoglutarate (M00010)
Citrate cycle, second carbon oxidation, 2-oxoglutarate => oxaloacetate (M00011)
Gluconeogenesis, oxaloacetate => fructose-6P (M00003)
Citrate cycle (TCA cycle, Krebs cycle) (M00009)
Pyruvate oxidation, pyruvate => acetyl-CoA (M00307)
Methylcitrate cycle (M00982)

Related pathways
Glycolysis / Gluconeogenesis; Ascorbate and aldarate metabolism; Fatty acid biosynthesis; Fatty acid degradation; Oxidative phosphorylation; Arginine biosynthesis; Alanine, aspartate and glutamate metabolism; Valine, leucine and isoleucine degradation; Tyrosine metabolism; D-Amino acid metabolism; Glyoxylate and dicarboxylate metabolism
